Organism: Corynebacterium canis. Proteins placed by automatic annotation (unreviewed entries).

Sub-pathway: AMP from ADP
Step 1 of 1: adenylate kinase (EC 2.7.4.3). Genes: adk (FRX94_10720, A0A5C5UAG8)
  AMP + ATP = 2 ADP [RHEA:12973]

Sub-pathway: AMP from adenine
Step 1 of 1: adenine phosphoribosyltransferase (EC 2.4.2.7). Genes: apt (FRX94_07640, A0A5C5UD67)
  AMP + diphosphate = 5-phospho-alpha-D-ribose 1-diphosphate + adenine [RHEA:16609]

Pathway: AMP biosynthesis via salvage pathway (purine metabolism) in Corynebacterium canis.
